Urate degradation in Rhizobium oryziradicis

Class: Purine metabolism. Proteins placed by automatic annotation (unreviewed entries).

Sub-pathway: (S)-allantoin from urate
Step 3 of 3: 2-oxo-4-hydroxy-4-carboxy-5-ureidoimidazoline decarboxylase (EC 4.1.1.97). Genes: BJF95_06950 (A0A1Q8ZQQ3)
  5-hydroxy-2-oxo-4-ureido-2,5-dihydro-1H-imidazole-5-carboxylate + H(+) = (S)-allantoin + CO2 [RHEA:26301]
